A KEGG organism pathway
Organism: Chroococcidiopsis thermalis (Prokaryotes > Bacteria > Cyanobacteriota > Chroococcidiopsis)
Projected from a reference pathway through KEGG orthologs, so not all of it need apply to this organism.

[Interactions and regulation (reference wiring, genes placed by orthology)]
  Sulfate/Thiosulfate is linked to the complex of Chro_1648 [cysA] + Chro_3349 [cysW] + Chro_3348 [cysU] (relation type not given).
  Orthophosphate is linked to the complex of Chro_0128 [pstB]/Chro_0626 [pstB] + Chro_0129 [pstA]/Chro_0627 [pstA] + Chro_0130 [pstC]/Chro_0628 [pstC] + Chro_3444 [pstS] group (Chro_3444 [pstS], Chro_5430 [pstS], Chro_0131 [pstS], Chro_2780 [pstS], Chro_4485 [pstS], Chro_2846 [pstS], Chro_1582 [pstS], Chro_1584 [pstS], Chro_0629 [pstS]) (relation type not given).
  HCO3- is linked to the complex of Chro_0905 [cmpD] + Chro_0904 [cmpC] + Chro_0903 [cmpB] + Chro_0902 [cmpA] (relation type not given).
  Nitrate/Nitrite/Cyanate is linked to the complex of Chro_3572 [nrtD] + Chro_2718 [nrtC]/Chro_3571 [nrtC] + Chro_2717 [nrtB]/Chro_3570 [nrtB] + Chro_2716 [nrtA]/Chro_3569 [nrtA] (relation type not given).
  Lipopolysaccharide is linked to the complex of Chro_5248 [wzt] group (Chro_5248 [wzt], Chro_4824 [wzt], Chro_3136 [wzt], Chro_2369 [wzt], Chro_0808 [wzt], Chro_4614 [wzt], Chro_4625 [wzt], Chro_1279 [wzt]) + Chro_1278 [wzm] group (Chro_1278 [wzm], Chro_5249 [wzm], Chro_0809 [wzm], Chro_4613 [wzm], Chro_4627 [wzm], Chro_3135 [wzm], Chro_2368 [wzm], Chro_4825 [wzm]) (relation type not given).
  Lipo-oligosaccharide is linked to the complex of Chro_5506 [nodI] + Chro_5507 [nodJ] (relation type not given).
  Spermidine/Putrescine is linked to the complex of Chro_0276 [potA]/Chro_1356 [potA] + Chro_1969 [potB]/Chro_1354 [potB] + Chro_3479 [potC]/Chro_1968 [potC] + Chro_1355 [potD] (relation type not given).
  Fe3+ is linked to the complex of Chro_3277 [afuC] + Chro_3276 [afuB] + Chro_3273 [afuA] (relation type not given).
  Molybdate is linked to the complex of Chro_2230 [modC] + Chro_4569 [modA] (relation type not given).
  L-Amino acid is linked to the complex of Chro_5537 [aapP]/Chro_0926 [aapP] + Chro_5538 [aapM] + Chro_5539 [aapQ] + Chro_5540 [aapJ] (relation type not given).
  Lipoprotein is linked to Chro_5958 [lolD] (relation type not given).
  L-Arginine/L-Lysine/L-Histidine is linked to Chro_5476 [bgtA] (relation type not given).
  L-Arginine/L-Lysine/L-Histidine is linked to the complex of Chro_4446 [artQ] + Chro_4447 [artR] (relation type not given).
  Lipopolysaccharide is linked to the complex of Chro_3112 [lptB] + Chro_3113 [lptG] (relation type not given).
  Maltose/Maltodextrin is linked to Chro_4738 [malK] group (Chro_4738 [malK], Chro_0076 [msmX], Chro_1966 [msmX], Chro_1810 [msmX]) (relation type not given).
  Betaine/Choline/L-Proline is linked to the complex of Chro_2426 [opuA] + Chro_2427 [opuBD] + Chro_2404 [opuC] (relation type not given).
  Galactose oligosaccharide/Cyclomaltodextrin/Maltodextrin is linked to Chro_4738 [malK] group (relation type not given).
  Melibiose/Raffinose/Isomaltotriose is linked to Chro_0076 [msmX]/Chro_1966 [msmX]/Chro_1810 [msmX] (relation type not given).
  Mannitol/D-Sorbitol is linked to the complex of Chro_4738 [malK] group + Chro_4737 [smoG] + Chro_4736 [smoF] + Chro_4735 [smoE] (relation type not given).
  Glycine/L-Alanine/L-Glutamine is linked to the complex of Chro_4482 [natE] + Chro_4998 [natA] + Chro_0655 [natD] + Chro_4999 [natC] + Chro_2525 [natB] (relation type not given).
  Urea is linked to the complex of Chro_3520 [urtE] + Chro_3519 [urtD] + Chro_3518 [urtC] + Chro_3517 [urtB] + Chro_3516 [urtA] (relation type not given).
  Sucrose/Maltose/alpha,alpha-Trehalose is linked to Chro_0076 [msmX]/Chro_1966 [msmX]/Chro_1810 [msmX] (relation type not given).
  alpha,alpha-Trehalose/Maltose is linked to the complex of Chro_4738 [malK] + Chro_1811 [thuG] + Chro_1812 [thuF] + Chro_1813 [thuE] (relation type not given).
  Cellobiose is linked to Chro_0076 [msmX]/Chro_1966 [msmX]/Chro_1810 [msmX] (relation type not given).
  Chitobiose is linked to the complex of Chro_5063 [chiG] + Chro_4186 [chiF] + Chro_3432 [chiE] (relation type not given).
  alpha-1,5-L-Arabinobiose/alpha-1,5-L-Arabinotriose/alpha-1,5-L-Arabinotetraose is linked to Chro_0076 [msmX]/Chro_1966 [msmX]/Chro_1810 [msmX] (relation type not given).
  Chitobiose is linked to Chro_0076 [msmX]/Chro_1966 [msmX]/Chro_1810 [msmX] (relation type not given).
  Phospholipid is linked to the complex of Chro_0667 [mlaF] + Chro_1474 [mlaE] + Chro_0666 [mlaD] (relation type not given).
  D-Glucose/D-Mannose is linked to Chro_0076 [msmX]/Chro_1966 [msmX]/Chro_1810 [msmX] (relation type not given).
  Adenosine/Inosine/Uridine is linked to the complex of Chro_0543 [bmpA] + Chro_4871 [nupC] + Chro_0542 [nupA] + Chro_5136 [nupB] (relation type not given).
  Zinc cation is linked to the complex of Chro_0403 [znuC] + Chro_2187 [znuB] + Chro_0404 [znuA] (relation type not given).
  AI-2/D-Ribose/D-Xylose is linked to the complex of Chro_1853 [rbsA] + Chro_1852 [rbsC] + Chro_1854 [rbsB] (relation type not given).
  Cobalt ion is linked to the complex of Chro_1919 [cbiQ] + Chro_1921 [cbiM] + Chro_1918 [cbiO] + Chro_1920 [cbiN] (relation type not given).
  Nickel is linked to the complex of Chro_1919 [cbiQ] + Chro_1921 [cbiM] + Chro_1918 [cbiO] + Chro_2081 [cbiK] (relation type not given).
  Biotin is linked to Chro_0132 [bioY] (relation type not given).
  Biotin is linked to the complex of Chro_1696 [ecfT] + Chro_1683 [ecfA1] + Chro_0132 [bioY] + Chro_0512 [ecfA2] (relation type not given).

[Genes]
  Chro_3347: sulfate ABC transporter, periplasmic sulfate-binding protein [K23163]
  Chro_3348: sulfate ABC transporter, inner membrane subunit CysT [K02046]
  Chro_3349: sulfate ABC transporter, inner membrane subunit CysW [K02047]
  Chro_1648: sulfate ABC transporter, ATPase subunit [K02045; EC 7.3.2.3]
  Chro_2716: nitrate ABC transporter, periplasmic substrate-binding protein putative [K15576]
  Chro_3569: nitrate transport protein [K15576]
  Chro_2717: nitrate ABC transporter, inner membrane subunit [K15577]
  Chro_3570: nitrate ABC transporter, inner membrane subunit [K15577]
  Chro_2718: nitrate ABC transporter, ATPase subunits C and D [K15578; EC 7.3.2.4]
  Chro_3571: nitrate ABC transporter, ATPase subunits C and D [K15578; EC 7.3.2.4]
  Chro_3572: nitrate ABC transporter, ATPase subunits C and D [K15579]
  Chro_0902: bicarbonate transport system substrate-binding protein [K11950]
  Chro_0903: nitrate ABC transporter, inner membrane subunit [K11951]
  Chro_0904: nitrate ABC transporter, ATPase subunits C and D [K11952; EC 7.3.2.-]
  Chro_0905: nitrate ABC transporter, ATPase subunits C and D [K11953; EC 7.3.2.-]
  Chro_4569: molybdenum ABC transporter, periplasmic molybdate-binding protein [K02020]
  Chro_2230: molybdate ABC transporter, inner membrane subunit [K02017, K02018; EC 7.3.2.5]
  Chro_3273: extracellular solute-binding protein family 1 [K02012]
  Chro_3276: binding-protein-dependent transport systems inner membrane component [K02011]
  Chro_3277: ABC transporter related protein [K02010; EC 7.2.2.7]
  Chro_1355: extracellular solute-binding protein family 1 [K11069]
  Chro_3479: binding-protein-dependent transport systems inner membrane component [K11070]
  Chro_1968: binding-protein-dependent transport systems inner membrane component [K11070]
  Chro_1969: binding-protein-dependent transport systems inner membrane component [K11071]
  Chro_1354: binding-protein-dependent transport systems inner membrane component [K11071]
  Chro_0276: ABC transporter related protein [K11072; EC 7.6.2.11]
  Chro_1356: spermidine/putrescine ABC transporter ATPase subunit [K11072; EC 7.6.2.11]
  Chro_2404: Substrate-binding region of ABC-type glycine betaine transport system [K05845]
  Chro_2427: binding-protein-dependent transport systems inner membrane component [K05846]
  Chro_2426: ABC transporter related protein [K05847; EC 7.6.2.9]
  Chro_4738: ABC transporter related protein [K10111; EC 7.5.2.-]
  Chro_0076: carbohydrate ABC transporter ATP-binding protein, CUT1 family [K10112; EC 7.5.2.-]
  Chro_1966: carbohydrate ABC transporter ATP-binding protein, CUT1 family [K10112; EC 7.5.2.-]
  Chro_1810: carbohydrate ABC transporter ATP-binding protein, CUT1 family [K10112; EC 7.5.2.-]
  Chro_4735: mannitol-binding protein [K10227]
  Chro_4736: sorbitol ABC transporter membrane protein [K10228]
  Chro_4737: sorbitol ABC transporter membrane protein [K10229]
  Chro_1813: carbohydrate ABC transporter substrate-binding protein, CUT1 family [K10236]
  Chro_1812: carbohydrate ABC transporter membrane protein 1, CUT1 family [K10237]
  Chro_1811: carbohydrate ABC transporter membrane protein 2, CUT1 family [K10238]
  Chro_3432: carbohydrate ABC transporter substrate-binding protein, CUT1 family [K17244]
  Chro_4186: carbohydrate ABC transporter membrane protein 1, CUT1 family [K17245]
  Chro_5063: carbohydrate ABC transporter membrane protein 2, CUT1 family [K17246]
  Chro_0666: Mammalian cell entry related domain protein [K02067]
  Chro_1474: protein of unknown function DUF140 [K02066]
  Chro_0667: ABC transporter related protein [K02065]
  Chro_0543: nucleoside-binding protein [K07335]
  Chro_5136: nucleoside ABC transporter membrane protein [K23535]
  Chro_4871: nucleoside ABC transporter membrane protein [K23536]
  Chro_0542: nucleoside ABC transporter ATP-binding protein [K23537]
  Chro_1854: monosaccharide ABC transporter substrate-binding protein, CUT2 family [K10439]
  Chro_1852: inner-membrane translocator [K10440]
  Chro_1853: monosaccharide ABC transporter ATP-binding protein, CUT2 family [K10441; EC 7.5.2.7]
  Chro_3444: hypothetical protein [K02040]
  Chro_5430: phosphate ABC transporter substrate-binding protein, PhoT family [K02040]
  Chro_0131: phosphate ABC transporter substrate-binding protein, PhoT family [K02040]
  Chro_2780: phosphate ABC transporter substrate-binding protein, PhoT family [K02040]
  Chro_4485: phosphate ABC transporter substrate-binding protein, PhoT family [K02040]
  Chro_2846: phosphate ABC transporter substrate-binding protein, PhoT family [K02040]
  Chro_1582: phosphate ABC transporter periplasmic phosphate-binding protein [K02040]
  Chro_1584: hypothetical protein [K02040]
  Chro_0629: phosphate ABC transporter substrate-binding protein, PhoT family [K02040]
  Chro_0130: phosphate ABC transporter membrane protein 1, PhoT family [K02037]
  Chro_0628: phosphate ABC transporter membrane protein 1, PhoT family [K02037]
  Chro_0129: phosphate ABC transporter membrane protein 2, PhoT family [K02038]
  Chro_0627: phosphate ABC transporter membrane protein 2, PhoT family [K02038]
  Chro_0128: phosphate ABC transporter ATP-binding protein, PhoT family [K02036; EC 7.3.2.1]
  Chro_0626: phosphate ABC transporter ATP-binding protein, PhoT family [K02036; EC 7.3.2.1]
  Chro_5540: neutral amino acid-binding protein [K09969]
  Chro_5539: amino acid ABC transporter membrane protein 1, PAAT family [K09970]
  Chro_5538: neutral amino acid ABC transporter membrane protein [K09971]
  Chro_5537: L-glutamate ABC transporter ATP-binding protein [K09972; EC 7.4.2.1]
  Chro_0926: L-glutamate ABC transporter ATP-binding protein [K09972; EC 7.4.2.1]
  Chro_5476: L-lysine ABC transporter ATP-binding protein [K17063; EC 7.4.2.1]
  Chro_4446: amino acid ABC transporter substrate-binding protein, PAAT family, amino acid ABC transporter membrane protein, PAAT family [K17077, K23059]
  Chro_4447: L-arginine ABC transporter ATP-binding protein [K23060; EC 7.4.2.1]
  Chro_2525: neutral amino acid-binding protein [K11954]
  Chro_4999: neutral amino acid ABC transporter membrane protein [K11955]
  Chro_0655: neutral amino acid ABC transporter membrane protein [K11956]
  Chro_4998: neutral amino acid ABC transporter ATP-binding protein [K11957]
  Chro_4482: neutral amino acid ABC transporter ATP-binding protein [K11958]
  Chro_3516: urea-binding protein [K11959]
  Chro_3517: urea ABC transporter membrane protein [K11960]
  Chro_3518: urea ABC transporter membrane protein [K11961]
  Chro_3519: urea ABC transporter ATP-binding protein [K11962]
  Chro_3520: urea ABC transporter ATP-binding protein [K11963]
  Chro_0404: periplasmic solute binding protein [K09815]
  Chro_2187: ABC-3 protein [K09816]
  Chro_0403: ABC transporter related protein [K09817; EC 7.2.2.20]
  Chro_1920: putative cobalt transport protein [K02009]
  Chro_1921: cobalamin (vitamin B12) biosynthesis CbiM protein [K02007]
  Chro_1919: cobalt ABC transporter, inner membrane subunit CbiQ [K02008]
  Chro_1918: cobalt ABC transporter, ATPase subunit [K02006]
  Chro_2081: Nickel transport complex, NikM subunit, transmembrane [K10094]
  Chro_0132: BioY protein [K03523]
  Chro_1696: cobalt transport protein [K16785]
  Chro_1683: ABC transporter related protein [K16786; EC 7.-.-.-]
  Chro_0512: ABC transporter related protein [K16787; EC 7.-.-.-]
  Chro_1278: ABC-2 type transporter [K09690]
  Chro_5249: ABC-2 type transporter [K09690]
  Chro_0809: ABC-2 type transporter [K09690]
  Chro_4613: ABC-2 type transporter [K09690]
  Chro_4627: ABC-2 type transporter [K09690]
  Chro_3135: ABC-2 type transporter [K09690]
  Chro_2368: ABC-2 type transporter [K09690]
  Chro_4825: ABC-2 type transporter [K09690]
  Chro_5248: ABC transporter related protein [K09691; EC 7.5.2.14]
  Chro_4824: ABC transporter related protein [K09691; EC 7.5.2.14]
  Chro_3136: ABC transporter related protein [K09691; EC 7.5.2.14]
  Chro_2369: ABC transporter related protein [K09691; EC 7.5.2.14]
  Chro_0808: ABC transporter related protein [K09691; EC 7.5.2.14]
  Chro_4614: ABC transporter related protein [K09691; EC 7.5.2.14]
  Chro_4625: ABC transporter related protein [K09691; EC 7.5.2.14]
  Chro_1279: ABC transporter related protein [K09691; EC 7.5.2.14]
  Chro_5507: ABC-2 type transporter [K09694]
  Chro_5506: heme exporter protein CcmA [K09695]
  Chro_5958: ABC transporter related protein [K09810; EC 7.6.2.-]
  Chro_3113: permease YjgP/YjgQ family protein [K11720]
  Chro_3112: ABC transporter related protein [K06861; EC 7.5.2.5]
  Chro_3646: ABC transporter related protein [K14698; EC 7.-.-.-]
  Chro_3645: ABC transporter related protein [K14699; EC 7.-.-.-]
  Chro_2468: ABC transporter related protein [K11085; EC 7.5.2.6]
  Chro_0703: ABC transporter related protein [K11085; EC 7.5.2.6]
  Chro_5524: ABC transporter related protein [K18889]
  Chro_0077: ABC transporter related protein [K18890]
  Chro_3249: bacteriocin-processing peptidase [K11004]
  Chro_0942: cyclic nucleotide-regulated ABC bacteriocin/lantibiotic exporter [K11004]
  Chro_0579: cyclic peptide transporter [K06160]
  Chro_1779: ABC transporter domain-containing protein [K02471]

[Compounds on the reference map, across all species]
Orthophosphate; L-Glutamate; D-Glucose; Heme; Manganese; Glycine; Zinc cation; L-Alanine; L-Lysine; L-Aspartate; Glutathione; Sulfate; L-Arginine; L-Glutamine; L-Serine; Copper; L-Ornithine; L-Phenylalanine; Urea; Nitrite; Sucrose; sn-Glycerol 3-phosphate; D-Fructose; Oligopeptide; Dipeptide; Choline; Glycerol; Biotin; D-Ribose; L-Leucine; Putrescine; L-Histidine; myo-Inositol; N-Acetyl-D-glucosamine; L-Proline; L-Amino acid; D-Mannose; Cobalt ion; D-Xylose; L-Valine; Cellobiose; L-Threonine; Maltose; Adenosine; Lactose; Nitrate; Taurine; Riboflavin; L-Arabinose; HCO3-; Nickel; Inosine; Uridine; Spermidine; Thiosulfate; Deoxyguanosine; D-Galacturonate; Lipopolysaccharide; Thiamine; Xylitol; Guanosine; Mannitol; L-Isoleucine; 5-Aminolevulinate; Pectate; Cytidine; Carnitine; L-Cystine; Raffinose; Erythritol; Deoxyuridine; Deoxyadenosine; Betaine; D-Sorbitol; D-Methionine; Phospholipid; Deoxycytidine; Choline sulfate; Cyclomaltodextrin; alpha,alpha-Trehalose; Orthophosphoric monoester; Hydroxyproline; Inositol 1-phosphate; 4-Trimethylammoniobutanoate; 4-Amino-5-hydroxymethyl-2-methylpyrimidine; Sodium cation; Cyanate; D-Allose; Phthalate; Xylobiose; Bacitracin; Chitobiose; Nopaline; D-Rhamnose; Xanthosine; Lipoprotein; Maltotriose; Maltodextrin; Oleandomycin; Isomaltotriose; Digalacturonate; 2-Aminoethylphosphonate; Galactose oligosaccharide; Methyl beta-D-galactoside; (E)-4-(Trimethylammonio)but-2-enoate; Octopine; Ciprofloxacin; Melibiose; Deoxyinosine; Vitamin B12; Fe(III)hydroxamate; Fe(III)dicitrate; Fe-enterobactin; Molybdate; Norfloxacin; Capsular polysaccharide; Lipo-oligosaccharide; Teichoic acid; Hemine; Sparfloxacin; Moxifloxacin; Polymyxin B; Colistin sulfate; Fe2+; Fe3+; Alkanesulfonate; Coelichelin; AI-2; Mannopine; Nickel(2+); N-Formyl-4-amino-5-aminomethyl-2-methylpyrimidine; alpha-1,5-L-Arabinobiose; alpha-1,5-L-Arabinotriose; alpha-1,5-L-Arabinotetraose; Aldotetraouronic acid; Tungstate; D-Galactofuranose; S-Methyl-L-cysteine; Maltotetraose

This pathway is ABC transporters - Chroococcidiopsis thermalis.
KEGG pathway cthe02010
Class: Environmental Information Processing > Membrane transport

The ATP-binding cassette (ABC) transporters form one of the largest known protein families, and are widespread in bacteria, archaea, and eukaryotes. They couple ATP hydrolysis to active transport of a wide variety of substrates such as ions, sugars, lipids, sterols, peptides, proteins, and drugs. The structure of a prokaryotic ABC transporter usually consists of three components; typically two integral membrane proteins each having six transmembrane segments, two peripheral proteins that bind and hydrolyze ATP, and a periplasmic (or lipoprotein) substrate-binding protein. Many of the genes for the three components form operons as in fact observed in many bacterial and archaeal genomes. On the other hand, in a typical eukaryotic ABC transporter, the membrane spanning protein and the ATP-binding protein are fused, forming a multi-domain protein with the membrane-spanning domain (MSD) and the nucleotide-binding domain (NBD).
